Riboflavin biosynthesis in Allobosea vaviloviae

Class: Cofactor biosynthesis. Proteins placed by automatic annotation (unreviewed entries).

Sub-pathway: 2-hydroxy-3-oxobutyl phosphate from D-ribulose 5-phosphate
Step 1 of 1: 3,4-dihydroxy-2-butanone-4-phosphate synthase (EC 4.1.99.12). Genes: AE618_07205 (A0A0N1F6T1), ribB (BHK69_27635, A0A1D7UBT8)
  D-ribulose 5-phosphate = (2S)-2-hydroxy-3-oxobutyl phosphate + formate + H(+) [RHEA:18457]

Sub-pathway: 5-amino-6-(D-ribitylamino)uracil from GTP
Step 1 of 4: GTP cyclohydrolase II (EC 3.5.4.25). Genes: AE618_14505 (A0A0N0MAY4), ribA (BHK69_27125, A0A1D7U8C7)
  GTP + 4 H2O = 2,5-diamino-6-hydroxy-4-(5-phosphoribosylamino)-pyrimidine + formate + 2 phosphate + 3 H(+) [RHEA:23704]
Step 2 of 4: diaminohydroxyphosphoribosylaminopyrimidine deaminase (EC 3.5.4.26); 5-amino-6-(5-phosphoribosylamino)uracil reductase (EC 1.1.1.193). Genes: AE618_14965 (A0A0N1FH85), BHK69_16915 (A0A1D7U3H2)
  2,5-diamino-6-hydroxy-4-(5-phosphoribosylamino)-pyrimidine + H2O + H(+) = 5-amino-6-(5-phospho-D-ribosylamino)uracil + NH4(+) [RHEA:21868]
  5-amino-6-(5-phospho-D-ribitylamino)uracil + NADP(+) = 5-amino-6-(5-phospho-D-ribosylamino)uracil + NADPH + H(+) [RHEA:17845]

Sub-pathway: riboflavin from 2-hydroxy-3-oxobutyl phosphate and 5-amino-6-(D-ribitylamino)uracil
Step 1 of 2: 6,7-dimethyl-8-ribityllumazine synthase (EC 2.5.1.78). Genes: ribH (AE618_14955, A0A0N1FDP6), ribH (BHK69_16925, A0A1D7U3F2)
  (2S)-2-hydroxy-3-oxobutyl phosphate + 5-amino-6-(D-ribitylamino)uracil = 6,7-dimethyl-8-(1-D-ribityl)lumazine + phosphate + 2 H2O + H(+) [RHEA:26152]

Not placed at a step:
Other members. Genes: AE618_03525 (A0A0N1F6S7), BHK69_11260 (A0A1D7U0S6)
